Sec pathway in Pukyongia salina RR4-38

Genome GCF_002966125.1 (Bacteroidota); 6 of 9 orthologous groups present.

- SecA, Preprotein translocase subunit SecA (COG0653): C5O00_RS09555 (WP_105216644.1, 1118 aa)
- SecE, Preprotein translocase subunit SecE (COG0690): C5O00_RS01435 (WP_105214273.1, 62 aa)
- SecY, Preprotein translocase subunit SecY (COG0201): C5O00_RS02295 (WP_105214580.1, 450 aa)
- Srp, Signal recognition particle GTPase Srp/Ffh (COG0541): C5O00_RS02030 (WP_105214466.1, 442 aa)
- FtsY, Signal recognition particle GTPase FtsY (COG0552): C5O00_RS01155 (WP_105214188.1, 317 aa)
- YidC, Membrane protein insertase Oxa1/YidC/SpoIIIJ (COG0706): C5O00_RS01060 (WP_105214151.1, 630 aa)
Not found in this genome: SecB (COG1952), SecG (COG1314), Oxa1 (COG1422)
